Protein lipoylation via exogenous pathway in Coprinopsis marcescibilis

Class: Protein modification. Proteins placed by automatic annotation (unreviewed entries).

Other members. Genes: FA15DRAFT_664680 (A0A5C3L897)
